Organism: Pontibacter ummariensis. Proteins placed by automatic annotation (unreviewed entries).

Sub-pathway: adenosylcobalamin from cob(II)yrinate a,c-diamide
Step 2 of 7: corrinoid adenosyltransferase (EC 2.5.1.17). Genes: SAMN06296052_10636 (A0A239E8G4)
  2 cob(II)yrinate a,c diamide + reduced [electron-transfer flavoprotein] + 2 ATP = 2 adenosylcob(III)yrinate a,c-diamide + 2 triphosphate + oxidized [electron-transfer flavoprotein] + 3 H(+) [RHEA:11528]
  2 cob(II)alamin + reduced [electron-transfer flavoprotein] + 2 ATP = 2 adenosylcob(III)alamin + 2 triphosphate + oxidized [electron-transfer flavoprotein] + 3 H(+) [RHEA:28671]

Pathway: adenosylcobalamin biosynthesis (cofactor biosynthesis) in Pontibacter ummariensis.
